Pyruvate oxidation in Dechloromonas denitrificans G6

Genome GCF_020510645.1 (Betaproteobacteria); 9 of 10 orthologous groups present.

- AcoB, Pyruvate/2-oxoglutarate/acetoin dehydrogenase complex, dehydrogenase (E1) component, beta subunit (COG0022; EC 1.2.4.1): KI615_RS04180 (WP_226472379.1, 319 aa)
  N(6)-[(R)-lipoyl]-L-lysyl-[protein] + pyruvate + H(+) = N(6)-[(R)-S(8)-acetyldihydrolipoyl]-L-lysyl-[protein] + CO2
- AceF, Pyruvate/2-oxoglutarate dehydrogenase complex, dihydrolipoamide acyltransferase (E2) component (COG0508; EC 2.3.1.12): KI615_RS07035 (WP_226472736.1, 411 aa), KI615_RS13100 (WP_226416084.1, 88 aa), KI615_RS19730 (WP_226471740.1, 590 aa), KI615_RS19735 (WP_226471741.1, 545 aa)
  N(6)-[(R)-dihydrolipoyl]-L-lysyl-[protein] + acetyl-CoA = N(6)-[(R)-S(8)-acetyldihydrolipoyl]-L-lysyl-[protein] + CoA
- PorA, Pyruvate:ferredoxin oxidoreductase or related 2-oxoacid:ferredoxin oxidoreductase, alpha subunit (COG0674; EC 1.2.7.1): KI615_RS07140 (WP_226472747.1, 1206 aa)
  2 oxidized [2Fe-2S]-[ferredoxin] + pyruvate + CoA = 2 reduced [2Fe-2S]-[ferredoxin] + acetyl-CoA + CO2 + H(+)
- PorB, Pyruvate:ferredoxin oxidoreductase or related 2-oxoacid:ferredoxin oxidoreductase, beta subunit (COG1013; EC 1.2.7.1): KI615_RS07140 (WP_226472747.1, 1206 aa)
  2 oxidized [2Fe-2S]-[ferredoxin] + pyruvate + CoA = 2 reduced [2Fe-2S]-[ferredoxin] + acetyl-CoA + CO2 + H(+)
- PorG, Pyruvate:ferredoxin oxidoreductase or related 2-oxoacid:ferredoxin oxidoreductase, gamma subunit (COG1014; EC 1.2.7.1): KI615_RS01600 (WP_226472097.1, 1163 aa), KI615_RS07140 (WP_226472747.1, 1206 aa), KI615_RS19750 (WP_226471744.1, 203 aa)
  2 oxidized [2Fe-2S]-[ferredoxin] + pyruvate + CoA = 2 reduced [2Fe-2S]-[ferredoxin] + acetyl-CoA + CO2 + H(+)
- AcoA, TPP-dependent pyruvate or acetoin dehydrogenase subunit alpha (COG1071; EC 1.2.4.1): KI615_RS04175 (WP_226472378.1, 320 aa)
  N(6)-[(R)-lipoyl]-L-lysyl-[protein] + pyruvate + H(+) = N(6)-[(R)-S(8)-acetyldihydrolipoyl]-L-lysyl-[protein] + CO2
- PorD, Pyruvate:ferredoxin oxidoreductase or related 2-oxoacid:ferredoxin oxidoreductase, delta subunit (COG1144; EC 1.2.7.1): KI615_RS20875 (WP_226417626.1, 158 aa)
  2 oxidized [2Fe-2S]-[ferredoxin] + pyruvate + CoA = 2 reduced [2Fe-2S]-[ferredoxin] + acetyl-CoA + CO2 + H(+)
- PflD, Pyruvate-formate lyase (COG1882; EC 2.3.1.54): KI615_RS02160 (WP_226418193.1, 751 aa)
  formate + acetyl-CoA = pyruvate + CoA
- AceE, Pyruvate dehydrogenase complex, dehydrogenase (E1) component (COG2609; EC 1.2.4.1): KI615_RS19740 (WP_226471742.1, 891 aa)
  N(6)-[(R)-lipoyl]-L-lysyl-[protein] + pyruvate + H(+) = N(6)-[(R)-S(8)-acetyldihydrolipoyl]-L-lysyl-[protein] + CO2
Not found in this genome: PDC1 (COG3961)
